78355.7 (emmamglass/ProbioticsAndWomensHealth): C5-Branched dibasic acid metabolism
Organism: Streptomyces somaliensis
3 reactions and 5 genes.
The model file names no subsystems; reactions are grouped by the subsystem or pathway that their identifiers have in BiGG, VMH, KEGG or MetaCyc, so a group may be only a fragment of its pathway.
Identifiers like srn:A4G23_03479 are KEGG genes, often of other species, which seem to stand in for this genome's matching genes.

reaction | equation | compartment | EC | gene rule | PMID
rxn30152_c: Itaconate--CoA ligase (ADP-forming) | Itaconate + ATP + CoA <=> Itaconyl-CoA + ADP + Phosphate | cytosol | 6.2.1.5 | srn:A4G23_03479 or srn:A4G23_03480 | -
rxn01805_c: (3S)-Citramalyl-Coa Hydro-Lyase (Itaconyl-Coa-Forming) | L-Citramalyl-CoA <=> H2O + Itaconyl-CoA | cytosol | 4.2.1.56 | sgr:SGR_558 | -
rxn00195_c: L-threo-3-Methylaspartate carboxy-aminomethylmutase | L-threo-3-Methylaspartate <=> L-Glutamate | cytosol | 5.4.99.1 | slau:SLA_0040 or slau:SLA_0041 | -